Nucleotide excision repair - Burkholderia plantarii ATCC 43733
KEGG pathway bpla03420
Organism: Burkholderia plantarii ATCC 43733 (Prokaryotes > Bacteria > Betaproteobacteria > Burkholderia)
Derived from the reference map by orthology, which does not show that the pathway is active here.
Class: Genetic Information Processing > Replication and repair

Nucleotide excision repair (NER) is a mechanism to recognize and repair bulky DNA damage caused by compounds, environmental carcinogens, and exposure to UV-light. In humans hereditary defects in the NER pathway are linked to at least three diseases: xeroderma pigmentosum (XP), Cockayne syndrome (CS), and trichothiodystrophy (TTD). The repair of damaged DNA involves at least 30 polypeptides within two different sub-pathways of NER known as transcription-coupled repair (TCR-NER) and global genome repair (GGR-NER). TCR refers to the expedited repair of lesions located in the actively transcribed strand of genes by RNA polymerase II (RNAP II). In GGR-NER the first step of damage recognition involves XPC-hHR23B complex together with XPE complex (in prokaryotes, uvrAB complex). The following steps of GGR-NER and TCR-NER are similar.

Genes
bpln_1g22960: Transcription-repair coupling factor [K03723; EC 5.6.2.4]
bpln_1g31790: excinuclease ABC subunit A [K03701]
bpln_2g20960: Excinuclease ABC subunit A [K03701]
bpln_1g26630: excinuclease ABC subunit B [K03702]
bpln_1g09680: excinuclease ABC subunit C [K03703]
bpln_1g15130: DNA helicase II [K03657; EC 5.6.2.4]
bpln_2g21720: DNA polymerase I [K02335; EC 2.7.7.7]
bpln_1g24290: DNA ligase, NAD-dependent [K01972; EC 6.5.1.2]
bpln_2g14350: Putative ATP-dependent helicase [K10844; EC 5.6.2.3]
